Organism: Photorhabdus namnaonensis. Proteins placed by automatic annotation (unreviewed entries).

Member. Genes: npt (Phpb_03282, A0A1B8YF89)
  apo-[peptidyl-carrier protein] + CoA = holo-[peptidyl-carrier protein] + adenosine 3',5'-bisphosphate + H(+) [RHEA:46228]
  apo-[aryl-carrier protein] + CoA = holo-[aryl-carrier protein] + adenosine 3',5'-bisphosphate + H(+) [RHEA:48404]

Pathway: enterobactin biosynthesis (siderophore biosynthesis) in Photorhabdus namnaonensis.
